A KEGG organism pathway
Organism: Aotus nancymaae (Ma's night monkey) (Eukaryotes > Animals > Mammals > Primates)
The steps and any description are KEGG's general ones. This genome's genes are matched to them by orthology.

## Reactions
- L-Tyrosine => L-Tyrosyl-tRNA(Tyr). ATP + L-Tyrosine + tRNA(Tyr) <=> AMP + Diphosphate + L-Tyrosyl-tRNA(Tyr) (R02918, EC 6.1.1.1). Catalysed by tyrosyl-tRNA synthetase: YARS2 (105706653), YARS1 (105708950).
- L-Alanine => L-Alanyl-tRNA. ATP + L-Alanine + tRNA(Ala) <=> AMP + Diphosphate + L-Alanyl-tRNA (R03038, EC 6.1.1.7). Catalysed by alanyl-tRNA synthetase: AARS1 (105706744), AARS2 (105714687).
- L-Arginine => L-Arginyl-tRNA(Arg). ATP + L-Arginine + tRNA(Arg) <=> AMP + Diphosphate + L-Arginyl-tRNA(Arg) (R03646, EC 6.1.1.19). Catalysed by arginyl-tRNA synthetase: RARS2 (105711454), RARS1 (105723210).
- L-Asparagine => L-Asparaginyl-tRNA(Asn). ATP + L-Asparagine + tRNA(Asn) <=> AMP + Diphosphate + L-Asparaginyl-tRNA(Asn) (R03648, EC 6.1.1.22). Catalysed by asparaginyl-tRNA synthetase: NARS1 (105712974), NARS2 (105728975).
- L-Asparaginyl-tRNA(Asn) => L-Aspartyl-tRNA(Asn). L-Asparaginyl-tRNA(Asn) + L-Glutamate + Orthophosphate + ADP <=> L-Aspartyl-tRNA(Asn) + L-Glutamine + ATP + H2O (R04212, EC 6.3.5.6). Catalysed by aspartyl-tRNA(Asn)/glutamyl-tRNA(Gln) amidotransferase subunit A: QRSL1 (105707450), 105721916; aspartyl-tRNA(Asn)/glutamyl-tRNA(Gln) amidotransferase subunit B: GATB (105729332).
- L-Cysteine => L-Cysteinyl-tRNA(Cys). ATP + L-Cysteine + tRNA(Cys) <=> AMP + Diphosphate + L-Cysteinyl-tRNA(Cys) (R03650, EC 6.1.1.16). Catalysed by cysteinyl-tRNA synthetase: CARS1 (105719880), CARS2 (105725622).
- L-Glutamine => Glutaminyl-tRNA. ATP + L-Glutamine + tRNA(Gln) <=> AMP + Diphosphate + Glutaminyl-tRNA (R03652, EC 6.1.1.18). Catalysed by glutaminyl-tRNA synthetase: QARS1 (105727674).
- Glutaminyl-tRNA => L-Glutamyl-tRNA(Gln). Glutaminyl-tRNA + L-Glutamate + Orthophosphate + ADP <=> L-Glutamyl-tRNA(Gln) + L-Glutamine + ATP + H2O (R03905, EC 6.3.5.7). Catalysed by aspartyl-tRNA(Asn)/glutamyl-tRNA(Gln) amidotransferase subunit A: QRSL1, 105721916; aspartyl-tRNA(Asn)/glutamyl-tRNA(Gln) amidotransferase subunit B: GATB.
- Glycine => Glycyl-tRNA(Gly). ATP + Glycine + tRNA(Gly) <=> AMP + Diphosphate + Glycyl-tRNA(Gly) (R03654, EC 6.1.1.14). Catalysed by glycyl-tRNA synthetase: GARS1 (105732850).
- L-Histidine => L-Histidyl-tRNA(His). ATP + L-Histidine + tRNA(His) <=> AMP + Diphosphate + L-Histidyl-tRNA(His) (R03655, EC 6.1.1.21). Catalysed by histidyl-tRNA synthetase: HARS1 (105727814), HARS2 (105727889).
- L-Isoleucine => L-Isoleucyl-tRNA(Ile). ATP + L-Isoleucine + tRNA(Ile) <=> AMP + Diphosphate + L-Isoleucyl-tRNA(Ile) (R03656, EC 6.1.1.5). Catalysed by isoleucyl-tRNA synthetase: IARS2 (105721952), IARS1 (105730781).
- L-Leucine => L-Leucyl-tRNA. ATP + L-Leucine + tRNA(Leu) <=> AMP + Diphosphate + L-Leucyl-tRNA (R03657, EC 6.1.1.4). Catalysed by leucyl-tRNA synthetase: LARS1 (105715423), LARS2 (105729827).
- L-Lysine => L-Lysyl-tRNA. ATP + L-Lysine + tRNA(Lys) <=> AMP + Diphosphate + L-Lysyl-tRNA (R03658, EC 6.1.1.6). Catalysed by lysyl-tRNA synthetase, class II: KARS1 (105706796).
- L-Methionine => L-Methionyl-tRNA. ATP + L-Methionine + tRNA(Met) <=> AMP + Diphosphate + L-Methionyl-tRNA (R03659, EC 6.1.1.10). Catalysed by methionyl-tRNA synthetase: MARS2 (105718412), MARS1 (105729087).
- L-Methionyl-tRNA + 10-Formyltetrahydrofolate <=> Tetrahydrofolate + N-Formylmethionyl-tRNA (R03940, EC 2.1.2.9). Catalysed by methionyl-tRNA formyltransferase: MTFMT (105718679).
- L-Phenylalanine => L-Phenylalanyl-tRNA(Phe). ATP + L-Phenylalanine + tRNA(Phe) <=> AMP + Diphosphate + L-Phenylalanyl-tRNA(Phe) (R03660, EC 6.1.1.20). Catalysed by phenylalanyl-tRNA synthetase alpha chain: FARSA (105705924), FARS2 (105708667); phenylalanyl-tRNA synthetase beta chain: FARSB (105712870).
- L-Proline => L-Prolyl-tRNA(Pro). ATP + L-Proline + tRNA(Pro) <=> AMP + Diphosphate + L-Prolyl-tRNA(Pro) (R03661, EC 6.1.1.15). Catalysed by prolyl-tRNA synthetase: PARS2 (105710455); bifunctional glutamyl/prolyl-tRNA synthetase: EPRS1 (105721951).
- L-Serine => L-Seryl-tRNA(Ser). ATP + L-Serine + tRNA(Ser) <=> AMP + Diphosphate + L-Seryl-tRNA(Ser) (R03662, EC 6.1.1.11). Catalysed by seryl-tRNA synthetase: SARS2 (105705921), SARS1 (105727892).
- L-Threonine => L-Threonyl-tRNA(Thr). ATP + L-Threonine + tRNA(Thr) <=> AMP + Diphosphate + L-Threonyl-tRNA(Thr) (R03663, EC 6.1.1.3). Catalysed by threonyl-tRNA synthetase: TARS1 (105722463), TARS2 (105724204), TARS3 (105724924).
- L-Tryptophan => L-Tryptophanyl-tRNA(Trp). ATP + L-Tryptophan + tRNA(Trp) <=> AMP + Diphosphate + L-Tryptophanyl-tRNA(Trp) (R03664, EC 6.1.1.2). Catalysed by tryptophanyl-tRNA synthetase: WARS2 (105721710), WARS1 (105730196).
- L-Valine => L-Valyl-tRNA(Val). ATP + L-Valine + tRNA(Val) <=> AMP + Diphosphate + L-Valyl-tRNA(Val) (R03665, EC 6.1.1.9). Catalysed by valyl-tRNA synthetase: VARS2 (105704578), VARS1 (105706356).
- L-Aspartate => L-Aspartyl-tRNA(Asp). tRNA(Asp) + L-Aspartate + ATP <=> L-Aspartyl-tRNA(Asp) + Diphosphate + AMP (R05577, EC 6.1.1.12). Catalysed by aspartyl-tRNA synthetase: DARS2 (105711552); aspartyl-tRNA synthetase: DARS1 (105734036).
- L-Glutamate => L-Glutamyl-tRNA(Glu). tRNA(Glu) + L-Glutamate + ATP <=> L-Glutamyl-tRNA(Glu) + Diphosphate + AMP (R05578, EC 6.1.1.17). Catalysed by glutamyl-tRNA synthetase: EARS2 (105725600); bifunctional glutamyl/prolyl-tRNA synthetase: EPRS1.
- L-Serine => L-Seryl-tRNA(Sec). ATP + L-Serine + tRNA(Sec) <=> AMP + Diphosphate + L-Seryl-tRNA(Sec) (R08218, EC 6.1.1.11). Catalysed by seryl-tRNA synthetase: SARS2, SARS1.
- L-Seryl-tRNA(Sec) => O-Phosphoseryl-tRNA(Sec). L-Seryl-tRNA(Sec) + ATP <=> O-Phosphoseryl-tRNA(Sec) + ADP (R08223, EC 2.7.1.164). Catalysed by O-phosphoseryl-tRNA(Sec) kinase: PSTK (105717974).
- O-Phosphoseryl-tRNA(Sec) => L-Selenocysteinyl-tRNA(Sec). O-Phosphoseryl-tRNA(Sec) + Selenophosphoric acid + H2O <=> L-Selenocysteinyl-tRNA(Sec) + 2 Orthophosphate (R08224, EC 2.9.1.2). Catalysed by O-phospho-L-seryl-tRNASec:L-selenocysteinyl-tRNA synthase: SEPSECS (105730918).

## Other genes on the map
- B268_mgt09 (79572802): tRNA Asn [K14220]
- B268_mgt13 (79572805): tRNA Asp [K14221]
- B268_mgt10 (79572803): tRNA Cys [K14222]
- B268_mgt05 (79572799): tRNA Gln [K14223]
- B268_mgt20 (79572793): tRNA Glu [K14224]
- B268_mgt17 (79572792): tRNA His [K14226]
- B268_mgt04 (79572786): tRNA Ile [K14227]
- B268_mgt01 (79572809): tRNA Phe [K14231]
- B268_mgt22 (79572808): tRNA Pro [K14232]
- B268_mgt07 (79572787): tRNA Trp [K14235]
- B268_mgt11 (79572804): tRNA Tyr [K14236]

Name of this pathway: Aminoacyl-tRNA biosynthesis - Aotus nancymaae (Ma's night monkey)
KEGG pathway anan00970
Class: Genetic Information Processing > Translation
